Tricarboxylic acid cycle in Wallemia mellicola CBS 633.66

Class: Carbohydrate metabolism. Proteins placed by automatic annotation (unreviewed entries).

Sub-pathway: succinate from succinyl-CoA (ligase route)
Step 1 of 1: succinate--CoA ligase (ADP-forming) (EC 6.2.1.5). Genes: WALSEDRAFT_27417 (I4YH74), WALSEDRAFT_59125 (I4YJM5)
  succinate + ATP + CoA = succinyl-CoA + ADP + phosphate [RHEA:17661]

Sub-pathway: fumarate from succinate (eukaryal route)
Step 1 of 1: succinate dehydrogenase (EC 1.3.5.1). Genes: WALSEDRAFT_20618 (I4Y955), WALSEDRAFT_31108 (I4YI24)
  a quinone + succinate = fumarate + a quinol [RHEA:40523]
